A KEGG organism pathway
Organism: Paenibacillus woosongensis (Prokaryotes > Bacteria > Bacilli > Paenibacillus)
Derived from the reference map by orthology, which does not show that the pathway is active here.

[Reaction sequence 1]
1) D-Glyceraldehyde 3-phosphate + Pyruvate <=> 1-Deoxy-D-xylulose 5-phosphate. Pyruvate + D-Glyceraldehyde 3-phosphate <=> 1-Deoxy-D-xylulose 5-phosphate + CO2 (R05636, EC 2.2.1.7). Catalysed by 1-deoxy-D-xylulose-5-phosphate synthase: dxs (QNH46_14955).
2) 1-Deoxy-D-xylulose 5-phosphate => 2-C-Methyl-D-erythritol 4-phosphate. 2-C-Methyl-D-erythritol 4-phosphate + NADP+ <=> 1-Deoxy-D-xylulose 5-phosphate + NADPH + H+ (R05688, EC 1.1.1.267). Catalysed by 1-deoxy-D-xylulose-5-phosphate reductoisomerase: QNH46_11005.
3) 2-C-Methyl-D-erythritol 4-phosphate => 4-(Cytidine 5'-diphospho)-2-C-methyl-D-erythritol. 2-C-Methyl-D-erythritol 4-phosphate + CTP <=> 4-(Cytidine 5'-diphospho)-2-C-methyl-D-erythritol + Diphosphate (R05633, EC 2.7.7.60). Catalysed by 2-C-methyl-D-erythritol 4-phosphate cytidylyltransferase: ispD (QNH46_21675).
4) 4-(Cytidine 5'-diphospho)-2-C-methyl-D-erythritol => 2-Phospho-4-(cytidine 5'-diphospho)-2-C-methyl-D-erythritol. 4-(Cytidine 5'-diphospho)-2-C-methyl-D-erythritol + ATP <=> 2-Phospho-4-(cytidine 5'-diphospho)-2-C-methyl-D-erythritol + ADP (R05634, EC 2.7.1.148). Catalysed by 4-diphosphocytidyl-2-C-methyl-D-erythritol kinase: ispE (QNH46_00170).
5) 2-Phospho-4-(cytidine 5'-diphospho)-2-C-methyl-D-erythritol => 2-C-Methyl-D-erythritol 2,4-cyclodiphosphate. 2-Phospho-4-(cytidine 5'-diphospho)-2-C-methyl-D-erythritol <=> 2-C-Methyl-D-erythritol 2,4-cyclodiphosphate + CMP (R05637, EC 4.6.1.12). Catalysed by 2-C-methyl-D-erythritol 2,4-cyclodiphosphate synthase: ispF (QNH46_21670).
6) 2-C-Methyl-D-erythritol 2,4-cyclodiphosphate => 1-Hydroxy-2-methyl-2-butenyl 4-diphosphate. 2-C-Methyl-D-erythritol 2,4-cyclodiphosphate + 2 Reduced ferredoxin <=> 1-Hydroxy-2-methyl-2-butenyl 4-diphosphate + H2O + 2 Oxidized ferredoxin (R08689, EC 1.17.7.1). Catalysed by (E)-4-hydroxy-3-methylbut-2-enyl-diphosphate synthase: ispG (QNH46_18595). Alternatively: 1-Hydroxy-2-methyl-2-butenyl 4-diphosphate + H2O + Oxidized flavodoxin <=> 2-C-Methyl-D-erythritol 2,4-cyclodiphosphate + Reduced flavodoxin (R10859, EC 1.17.7.3). Catalysed by (E)-4-hydroxy-3-methylbut-2-enyl-diphosphate synthase: ispG.
7) 1-Hydroxy-2-methyl-2-butenyl 4-diphosphate => Isopentenyl diphosphate. 1-Hydroxy-2-methyl-2-butenyl 4-diphosphate + 2 Reduced ferredoxin + 2 H+ <=> Isopentenyl diphosphate + 2 Oxidized ferredoxin + H2O (R05884, EC 1.17.7.4). Catalysed by 4-hydroxy-3-methylbut-2-en-1-yl diphosphate reductase: QNH46_08160.
8) Isopentenyl diphosphate <=> Dimethylallyl diphosphate (R01123, EC 5.3.3.2). Catalysed by isopentenyl-diphosphate Delta-isomerase: fni (QNH46_22545).

[Reaction sequence 2]
1) Dimethylallyl diphosphate + Isopentenyl diphosphate => Geranyl diphosphate. Dimethylallyl diphosphate + Isopentenyl diphosphate <=> Diphosphate + Geranyl diphosphate (R01658, EC 2.5.1.1). Catalysed by geranylgeranyl diphosphate synthase, type II: QNH46_14960.
2) Geranyl diphosphate + Isopentenyl diphosphate => trans,trans-Farnesyl diphosphate. Geranyl diphosphate + Isopentenyl diphosphate <=> Diphosphate + trans,trans-Farnesyl diphosphate (R02003, EC 2.5.1.10). Catalysed by geranylgeranyl diphosphate synthase, type II: QNH46_14960.
3) trans,trans-Farnesyl diphosphate + Isopentenyl diphosphate => Geranylgeranyl diphosphate. trans,trans-Farnesyl diphosphate + Isopentenyl diphosphate <=> Diphosphate + Geranylgeranyl diphosphate (R02061, EC 2.5.1.29). Catalysed by geranylgeranyl diphosphate synthase, type II: QNH46_14960.

[Further reactions]
* Acetyl-CoA <=> Acetoacetyl-CoA. 2 Acetyl-CoA <=> CoA + Acetoacetyl-CoA (R00238, EC 2.3.1.9). Catalysed by acetyl-CoA C-acetyltransferase: QNH46_12845.
* trans-Anhydromevalonate 5-phosphate => Isopentenyl phosphate. trans-Anhydromevalonate 5-phosphate <=> Isopentenyl phosphate + CO2 (R12895, EC 4.1.1.126). Catalysed by flavin prenyltransferase: QNH46_14525.
* 1-Hydroxy-2-methyl-2-butenyl 4-diphosphate => Dimethylallyl diphosphate. Dimethylallyl diphosphate + 2 Oxidized ferredoxin + H2O <=> 1-Hydroxy-2-methyl-2-butenyl 4-diphosphate + 2 Reduced ferredoxin + 2 H+ (R08210, EC 1.17.7.4). Catalysed by 4-hydroxy-3-methylbut-2-en-1-yl diphosphate reductase: QNH46_08160.
* trans,trans-Farnesyl diphosphate => di-trans,poly-cis-Undecaprenyl diphosphate. trans,trans-Farnesyl diphosphate + 8 Isopentenyl diphosphate <=> di-trans,poly-cis-Undecaprenyl diphosphate + 8 Diphosphate (R06447, EC 2.5.1.31). Catalysed by undecaprenyl diphosphate synthase: QNH46_10995.
* trans,trans-Farnesyl diphosphate => all-trans-Heptaprenyl diphosphate. trans,trans-Farnesyl diphosphate + 4 Isopentenyl diphosphate <=> all-trans-Heptaprenyl diphosphate + 4 Diphosphate (R09247, EC 2.5.1.30). Catalysed by heptaprenyl diphosphate synthase component 1: QNH46_14540; heptaprenyl diphosphate synthase component 2: QNH46_14515.

[Compounds on the reference map, across all species]
Pyruvate; Acetyl-CoA; D-Glyceraldehyde 3-phosphate; Isopentenyl diphosphate; Dimethylallyl diphosphate; Acetoacetyl-CoA; Geranyl diphosphate; Geranylgeranyl diphosphate; (S)-3-Hydroxy-3-methylglutaryl-CoA; (R)-Mevalonate; trans,trans-Farnesyl diphosphate; (R)-5-Phosphomevalonate; (2E,6E)-Farnesol; (R)-5-Diphosphomevalonate; all-trans-Hexaprenyl diphosphate; cis-1,4-Polyisoprene; 2-trans,6-trans-Farnesal; all-trans-Nonaprenyl diphosphate; all-trans-Octaprenyl diphosphate; all-trans-Heptaprenyl diphosphate; Protein C-terminal S-farnesyl-L-cysteine; di-trans,poly-cis-Undecaprenyl diphosphate; Protein C-terminal S-farnesyl-L-cysteine methyl ester; Phytyl diphosphate; ditrans,polycis-Polyprenyl diphosphate; Polyprenol; 2-C-Methyl-D-erythritol 4-phosphate; 4-(Cytidine 5'-diphospho)-2-C-methyl-D-erythritol; 2-Phospho-4-(cytidine 5'-diphospho)-2-C-methyl-D-erythritol; 1-Deoxy-D-xylulose 5-phosphate; 2-C-Methyl-D-erythritol 2,4-cyclodiphosphate; 1-Hydroxy-2-methyl-2-butenyl 4-diphosphate; Isoprene; 2-cis,6-trans-Farnesyl diphosphate; all-trans-Decaprenyl diphosphate; trans,octacis-Decaprenyl diphosphate; Farnesylcysteine; 2-cis,6-cis-Farnesyl diphosphate; tritrans,heptacis-Undecaprenyl diphosphate; trans,polycis-Polyprenyl diphosphate; S-Farnesyl protein; trans,trans-Farnesyl phosphate; Isopentenyl phosphate; (R)-Mevalonate 3-phosphate; (R)-Mevalonate 3,5-bisphosphate; trans-Anhydromevalonate 5-phosphate

The pathway described above: Terpenoid backbone biosynthesis - Paenibacillus woosongensis
KEGG pathway pwn00900
Class: Metabolism > Metabolism of terpenoids and polyketides

Terpenoids, also known as isoprenoids, are a large class of natural products consisting of isoprene (C5) units. There are two biosynthetic pathways, the mevalonate pathway and the non-mevalonate pathway or the MEP/DOXP pathway, for the terpenoid building blocks: isopentenyl diphosphate (IPP) and dimethylallyl diphosphate (DMAPP). The action of prenyltransferases then generates higher-order building blocks: geranyl diphosphate (GPP), farsenyl diphosphate (FPP), and geranylgeranyl diphosphate (GGPP), which are the precursors of monoterpenoids (C10), sesquiterpenoids (C15), and diterpenoids (C20), respectively. Condensation of these building blocks gives rise to the precursors of sterols (C30) and carotenoids (C40). The MEP/DOXP pathway is absent in higher animals and fungi, but in green plants the MEP/DOXP and mevalonate pathways co-exist in separate cellular compartments. The MEP/DOXP pathway, operating in the plastids, is responsible for the formation of essential oil monoterpenes and linalyl acetate, some sesquiterpenes, diterpenes, and carotenoids and phytol. The mevalonate pathway, operating in the cytosol, gives rise to triterpenes, sterols, and most sesquiterpenes.

[Modules complete in this genome]
* C10-C20 isoprenoid biosynthesis, bacteria (M00364)
* C5 isoprenoid biosynthesis, non-mevalonate pathway (M00096)

[Related pathways]
* Glycolysis / Gluconeogenesis; Ubiquinone and other terpenoid-quinone biosynthesis; Cysteine and methionine metabolism
